# RNA biosynthesis > RNA polymerase II-dependent transcription > transcription initiation > TFIIh basal transcription factor complex > core module > component TFB2

Organism: Gossypium hirsutum
Source: MapMan bin assignment (PLAZA 5.0)

Genes assigned to this bin (2):
- Gohir.A10G024700
- Gohir.D10G025400

Identifier: 15.3.3.5.1.5
Parent bin: RNA biosynthesis > RNA polymerase II-dependent transcription > transcription initiation > TFIIh basal transcription factor complex > core module
